Cell cycle organisation > cytokinesis > phragmoplast disassembly > Katanin ATP-dependent microtubule severing complex > catalytic component
Sorghum bicolor, MapMan bin assignment (PLAZA 5.0)

Identifier: 13.4.4.2.1
Parent bin: Cell cycle organisation > cytokinesis > phragmoplast disassembly > Katanin ATP-dependent microtubule severing complex

Genes assigned to this bin (2):
- LOC8068028 (katanin p60 ATPase-containing subunit A1)
- Sobic.010G114200
